LPS core biosynthesis in Dokdonia donghaensis DSW-1

Class: Bacterial outer membrane biogenesis. Proteins placed by automatic annotation (unreviewed entries).

Member: lipid IVA 3-deoxy-D-manno-octulosonic acid transferase (EC 2.4.99.12). Genes: NV36_06995 (A0A0A2GTN6)
  lipid IVA (E. coli) + CMP-3-deoxy-beta-D-manno-octulosonate = alpha-Kdo-(2->6)-lipid IVA (E. coli) + CMP + H(+) [RHEA:28066]
